IMP biosynthesis via salvage pathway in Yersinia thracica

Class: Purine metabolism. Proteins placed by automatic annotation (unreviewed entries).

Sub-pathway: IMP from hypoxanthine
Step 1 of 1: hypoxanthine phosphoribosyltransferase (EC 2.4.2.8). Genes: hpt (ERS008472_01994, A0A0T9PI97)
  IMP + diphosphate = hypoxanthine + 5-phospho-alpha-D-ribose 1-diphosphate [RHEA:17973]
  GMP + diphosphate = guanine + 5-phospho-alpha-D-ribose 1-diphosphate [RHEA:25424]

Sub-pathway: IMP from inosine
Step 1 of 1: inosine kinase (EC 2.7.1.73). Genes: gsk (ERS008472_00861, A0A0T9NNC4)
  guanosine + ATP = GMP + ADP + H(+) [RHEA:27710]
  inosine + ATP = IMP + ADP + H(+) [RHEA:21140]
